AGORA2 Laribacter hongkongensis HLHK9: Glyoxylate and dicarboxylate metabolism
Organism: Laribacter hongkongensis HLHK9
10 reactions and 14 genes.
Reactions are grouped by the subsystem they have in other AGORA2 strains.

1. (R)-3-Hydroxybutanoyl-CoA:NADP+ oxidoreductase
   (R)-3-hydroxybutanoyl-CoA(4-) + NADP+ <=> Acetoacetyl-CoA + H+ + NADPH  (cytoplasm)
   Genes: 557598.5.peg.1065
   MetaNetX MNXR11014

2. Formate Dehydrogenase, EC 1.2.1.2
   Formate + NAD+ => CO2 + NADH  (cytoplasm)
   Genes: 557598.5.peg.776 or 557598.5.peg.775 or 557598.5.peg.779 or 557598.5.peg.778 or 557598.5.peg.777 or 557598.5.peg.780
   Rhea 15988; KEGG R00519; MetaNetX MNXR99475

3. Glycolaldehyde Dehydrogenase, EC 1.2.1.21
   glycolaldehyde + H2O + NAD+ => glycolate + 2 H+ + NADH  (cytoplasm)
   Rhea 20004; KEGG R01333; MetaNetX MNXR100060

4. Glycolate dehydrogenase (NAD), EC 1.1.1.26
   glycolate + NAD+ <=> glyoxylate + H+ + NADH  (cytoplasm)

5. Glyoxylate Oxidase
   glyoxylate + H2O + NAD+ => 2 H+ + NADH + oxalate(2-)  (cytoplasm)
   Genes: 557598.5.peg.2163 or 557598.5.peg.2075
   MetaNetX MNXR100304

6. Glyoxylate synthase, reversible, EC 2.3.3.9
   CoA + H+ + L-malate <=> Acetyl-CoA + glyoxylate + H2O  (cytoplasm)
   Genes: 557598.3.618_44.peg
   MetaNetX MNXR3388

7. hydroxypyruvate isomerase, EC 5.3.1.22
   3-hydroxypyruvate <=> 2-Hydroxy-3-oxopropanoate  (cytoplasm)
   Genes: 557598.5.peg.737
   MetaNetX MNXR3014

8. tartronate semialdehyde reductase irreversible
   2-Hydroxy-3-oxopropanoate + H+ + NADH => D-glycerate + NAD+  (cytoplasm)
   Genes: 557598.5.peg.2328 or 557598.5.peg.738

9. tartronate semialdehyde reductase, NADP, EC 1.1.1.60
   2-Hydroxy-3-oxopropanoate + H+ + NADPH <=> D-glycerate + NADP+  (cytoplasm)
   Genes: 557598.5.peg.2328 or 557598.5.peg.738
   MetaNetX MNXR6034

10. Phosphoglycolate Phosphatase, EC 3.1.3.18
   2-phosphonatoglycolate(3-) + H2O => glycolate + phosphate  (cytoplasm)
   Genes: 557598.5.peg.1731
   MetaNetX MNXR4193

Genes: 557598.5.peg.1065, 557598.5.peg.776, 557598.5.peg.775, 557598.5.peg.779, 557598.5.peg.778, 557598.5.peg.777, 557598.5.peg.780, 557598.5.peg.2163, 557598.5.peg.2075, 557598.3.618_44.peg, 557598.5.peg.737, 557598.5.peg.1731, 557598.5.peg.2328, 557598.5.peg.738